# Nitrogen metabolism - Pseudomyxococcus flavus
KEGG pathway pfly00910
Organism: Pseudomyxococcus flavus (Prokaryotes > Bacteria > Myxococcota > Pseudomyxococcus)
Genes are placed on KEGG's reference pathway by orthology. The organism may not use every step.
Only part of this genome's gene assignments is listed here.
Class: Metabolism > Energy metabolism

The biological process of the nitrogen cycle is a complex interplay among different microorganisms catalyzing different reactions, where nitrogen is found in various oxidation states ranging from +5 in nitrate to -3 in ammonia. The core nitrogen cycle involves four reduction pathways and two oxidation pathways. Nitrogen fixation is the process of reducing atmospheric molecular nitrogen to ammonia, a biologically useful reduced form incorporated into amino acids and other vital compounds. The ability of fixing atmospheric nitrogen by the nitrogenase enzyme complex is present in restricted prokaryotes (diazotrophs). The other reduction pathways are assimilatory nitrate reduction and dissimilatory nitrate reduction both for conversion to ammonia, and denitrification. Denitrification is a respiration in which nitrate or nitrite is reduced as a terminal electron acceptor under low oxygen or anoxic conditions, producing gaseous nitrogen compounds (N2, NO and N2O) to the atmosphere. The two oxidation pathways are nitrification and anaerobic ammonium oxidation (anammox). Nitrification is the oxidation of ammonia (NH3) with oxygen into nitrite followed by the oxidation of nitrite into nitrate. The first step is performed by ammonia-oxidizing microorganisms (e.g., Nitrosomonas and Nitrosococcus) and the second step by nitrite-oxidizing microorganisms (e.g., Nitrobacter). Anammox is a biochemical process of oxidizing ammonium (NH4+) into dinitrogen gas (N2) using nitrite as an electron acceptor. It occurs in the anammoxosome, a membrane bound compartment inside the cytoplasm, of anammox bacteria (e.g., Planctomycetes).

Reactions:
- Nitrite => Ammonia. Ammonia + 2 H2O + 6 Ferricytochrome c <=> Nitrite + 6 Ferrocytochrome c + 6 H+ (R05712, EC 1.7.2.2). Catalysed by nitrite reductase (cytochrome c-552): VZL07_25550; cytochrome c nitrite reductase small subunit: nrfH (VZL07_25555).
- L-Glutamate <=> Ammonia. L-Glutamate + NADP+ + H2O <=> 2-Oxoglutarate + Ammonia + NADPH + H+ (R00248, EC 1.4.1.13). Catalysed by glutamate synthase (NADPH) large chain: gltB (VZL07_35195).
- L-Glutamine => L-Glutamate. 2 L-Glutamate + NADP+ <=> L-Glutamine + 2-Oxoglutarate + NADPH + H+ (R00114, EC 1.4.1.13). Catalysed by glutamate synthase (NADPH) large chain: gltB.
